KBase model GCF_000022385.1: Starch and sucrose metabolism
Organism: Saccharolobus islandicus L.S.2.15
4 reactions and 3 genes.
The model file names no subsystems; reactions are grouped by the subsystem or pathway that their identifiers have in BiGG, VMH, KEGG or MetaCyc, so a group may be only a fragment of its pathway.

- H2O + Maltose → 2 D-Glucose in the cytosol. maltose glucohydrolase (EC 3.2.1.20), encoded by malA.
- H2O + CELB ⇌ 2 D-Glucose in the cytosol. cellobiose glucohydrolase (EC 3.2.1.21, 3.2.1.74), encoded by LS215_RS12410.
- Maltose ⇌ TRHL in the cytosol. Maltose alpha-D-glucosylmutase (EC 5.4.99.16), encoded by LS215_RS14310.
- H2O + CELB → 2 beta-D-Glucose in the cytosol. cellobiose glucohydrolase (EC 3.2.1.21), encoded by LS215_RS12410.